Organism: Phnomibacter ginsenosidimutans SB-02, genome GCF_009740285.1 (Bacteroidota); 20 of 21 orthologous groups of one pathway present.

- RpsA, Ribosomal protein S1 (COG0539): GLV81_RS04395 (WP_157477214.1, 634 aa)
- RpsB, Ribosomal protein S2 (COG0052): GLV81_RS17295 (WP_157480028.1, 302 aa)
- RpsC, Ribosomal protein S3 (COG0092): GLV81_RS13710 (WP_246186011.1, 230 aa)
- RpsD, Ribosomal protein S4 or related protein (COG0522): GLV81_RS09890 (WP_157478717.1, 201 aa)
- RpsE, Ribosomal protein S5 (COG0098): GLV81_RS13655 (WP_157479359.1, 172 aa)
- RpsF, Ribosomal protein S6 (COG0360): GLV81_RS07875 (WP_157478347.1, 117 aa)
- RpsG, Ribosomal protein S7 (COG0049): GLV81_RS13955 (WP_157479411.1, 155 aa)
- RpsH, Ribosomal protein S8 (COG0096): GLV81_RS13670 (WP_157479362.1, 132 aa)
- RpsI, Ribosomal protein S9 (COG0103): GLV81_RS17300 (WP_157480030.1, 129 aa)
- RpsJ, Ribosomal protein S10 (COG0051): GLV81_RS13745 (WP_157479374.1, 101 aa)
- RpsK, Ribosomal protein S11 (COG0100): GLV81_RS09895 (WP_157478718.1, 128 aa)
- RpsL, Ribosomal protein S12 (COG0048): GLV81_RS13960 (WP_157479412.1, 126 aa)
- RpsM, Ribosomal protein S13 (COG0099): GLV81_RS09900 (WP_157478719.1, 126 aa)
- RpsN, Ribosomal protein S14 (COG0199): GLV81_RS13675 (WP_157479363.1, 89 aa)
- RpsO, Ribosomal protein S15P/S13E (COG0184): GLV81_RS07185 (WP_157478125.1, 90 aa)
- RpsP, Ribosomal protein S16 (COG0228): GLV81_RS21100 (WP_157477496.1, 163 aa)
- RpsQ, Ribosomal protein S17 (COG0186): GLV81_RS13695 (WP_157479366.1, 85 aa)
- RpsR, Ribosomal protein S18 (COG0238): GLV81_RS07870 (WP_157478345.1, 87 aa)
- RpsS, Ribosomal protein S19 (COG0185): GLV81_RS13720 (WP_157479370.1, 89 aa)
- RpsT, Ribosomal protein S20 (COG0268): GLV81_RS04450 (WP_157477228.1, 88 aa)
Not found in this genome: RpsU (COG0828)

Pathway or system: Ribosome 30S subunit.
